Cycs
Organism: Mus musculus (translated from human by orthology)
Evidence: text mining, prediction, high-throughput screens or automatic expansion of pathway diagrams; not curated as such by hand
Identifier: P62897
Protein name: Cytochrome c, somatic

Text-mined or predicted regulation:
1. Hif1a (Hypoxia-inducible factor 1-alpha) regulates transcription of Cycs [ARACNe-GTEx, HTRIdb, PAZAR, DoRothEA confidence D; PMID 19828020]
2. Transcription factors without a cited paper, each regulates transcription of Cycs: Cebpa, Ctcf, E2f1, E2f4, Esr1, Ets1, Fos, Gata3, Hnf4a, Mitf, Sox2, Stat1, Tfap2c [PAZAR, DoRothEA confidence D]; Jun, Jund, Myc, Nr3c1, Tbp [ENCODE-proximal]; Pax6, Rfx5, Srebf1 [ReMap, DoRothEA confidence D]